Organism: Homo sapiens
Evidence: text mining, prediction, high-throughput screens or automatic expansion of pathway diagrams; not curated as such by hand

Text-mined or predicted regulation:
1. Transcription factors without a cited paper, each regulates transcription of [this gene product]: CEBPA, CTCF, E2F1, ESR1, FOXA1, FOXP1, HNF4A, STAT1, TFAP2C, VDR [PAZAR, DoRothEA confidence D]; MYCN [ARACNe-GTEx, ReMap, DoRothEA confidence C]; POU4F2, SMAD4, TWIST1 [ReMap, DoRothEA confidence D]

Target: SPSB4
Identifier: Q96A44
Protein name: SPRY domain-containing SOCS box protein 4